EMBL GEMs Riemerella anatipestifer ATCC 11845 DSM 15868: Cell Envelope Biosynthesis
Organism: Riemerella anatipestifer ATCC 11845 DSM 15868
104 reactions and 34 genes.
The model file names no subsystems; reactions are grouped by the subsystem or pathway that their identifiers have in BiGG, VMH, KEGG or MetaCyc, so a group may be only a fragment of its pathway.

- Acetoacetyl-ACP + H+ + Nicotinamide adenine dinucleotide phosphate - reduced <-> (3R)-3-Hydroxyacyl-[acyl-carrier protein] + Nicotinamide adenine dinucleotide phosphate in the cytosol. 3-oxoacyl-[acyl-carrier-protein] reductase (n-C4:0) (EC 1.1.1.100), encoded by fabG [WP_004920615_1].
- (3R)-3-Hydroxyacyl-[acyl-carrier protein] -> But-2-enoyl-[acyl-carrier protein] + H2O in the cytosol. 3-hydroxyacyl-[acyl-carrier-protein] dehydratase (n-C4:0) (EC 4.2.1.58), no gene assigned.
- But-2-enoyl-[acyl-carrier protein] + H+ + Nicotinamide adenine dinucleotide - reduced -> Butyryl-ACP (n-C4:0ACP) + Nicotinamide adenine dinucleotide in the cytosol. Enoyl-[acyl-carrier-protein] reductase (NADH) (n-C4:0) (EC 2.3.1.-), encoded by RIEAN_RS03990 [WP_004918205_1] or RIEAN_RS00290 [WP_004919236_1].
- Butyryl-ACP (n-C4:0ACP) + H+ + Malonyl-[acyl-carrier protein] -> 3-Oxohexanoyl-[acyl-carrier protein] + Acyl carrier protein + CO2 in the cytosol. 3-oxoacyl-[acyl-carrier-protein] synthase (n-C6:0) (EC 2.3.1.86), encoded by RIEAN_RS09060 [WP_004917499_1] or RIEAN_RS00265 [WP_004919245_1] or RIEAN_RS03730 [WP_013446891_1] or fabF [WP_013446952_1].
- 3-Oxohexanoyl-[acyl-carrier protein] + H+ + Nicotinamide adenine dinucleotide phosphate - reduced <-> (R)-3-Hydroxyhexanoyl-[acyl-carrier protein] + Nicotinamide adenine dinucleotide phosphate in the cytosol. 3-oxoacyl-[acyl-carrier-protein] reductase (n-C6:0) (EC 2.3.1.86), encoded by fabG [WP_004920615_1].
- (R)-3-Hydroxyhexanoyl-[acyl-carrier protein] -> H2O + Trans-Hex-2-enoyl-[acyl-carrier protein] in the cytosol. 3-hydroxyacyl-[acyl-carrier-protein] dehydratase (n-C6:0) (EC 4.2.1.59), no gene assigned.
- H+ + Nicotinamide adenine dinucleotide - reduced + Trans-Hex-2-enoyl-[acyl-carrier protein] -> Hexanoyl-ACP (n-C6:0ACP) + Nicotinamide adenine dinucleotide in the cytosol. Enoyl-[acyl-carrier-protein] reductase (NADH) (n-C6:0) (EC 2.3.1.-), encoded by RIEAN_RS03990 [WP_004918205_1] or RIEAN_RS00290 [WP_004919236_1].
- H+ + Hexanoyl-ACP (n-C6:0ACP) + Malonyl-[acyl-carrier protein] -> 3-Oxooctanoyl-[acyl-carrier protein] + Acyl carrier protein + CO2 in the cytosol. 3-oxoacyl-[acyl-carrier-protein] synthase (n-C8:0) (EC 2.3.1.86), encoded by RIEAN_RS09060 [WP_004917499_1] or RIEAN_RS00265 [WP_004919245_1] or RIEAN_RS03730 [WP_013446891_1] or fabF [WP_013446952_1].
- 3-Oxooctanoyl-[acyl-carrier protein] + H+ + Nicotinamide adenine dinucleotide phosphate - reduced <-> (R)-3-Hydroxyoctanoyl-[acyl-carrier protein] + Nicotinamide adenine dinucleotide phosphate in the cytosol. 3-oxoacyl-[acyl-carrier-protein] reductase (n-C8:0) (EC 2.3.1.86), encoded by fabG [WP_004920615_1].
- (R)-3-Hydroxyoctanoyl-[acyl-carrier protein] -> H2O + Trans-Oct-2-enoyl-[acyl-carrier protein] in the cytosol. 3-hydroxyacyl-[acyl-carrier-protein] dehydratase (n-C8:0) (EC 4.2.1.59), no gene assigned.
- H+ + Nicotinamide adenine dinucleotide - reduced + Trans-Oct-2-enoyl-[acyl-carrier protein] -> Nicotinamide adenine dinucleotide + Octanoyl-ACP (n-C8:0ACP) in the cytosol. Enoyl-[acyl-carrier-protein] reductase (NADH) (n-C8:0) (EC 2.3.1.-), encoded by RIEAN_RS03990 [WP_004918205_1] or RIEAN_RS00290 [WP_004919236_1].
- H+ + Malonyl-[acyl-carrier protein] + Octanoyl-ACP (n-C8:0ACP) -> 3-Oxodecanoyl-[acyl-carrier protein] + Acyl carrier protein + CO2 in the cytosol. 3-oxoacyl-[acyl-carrier-protein] synthase (n-C10:0) (EC 2.3.1.86), encoded by RIEAN_RS09060 [WP_004917499_1] or RIEAN_RS00265 [WP_004919245_1] or RIEAN_RS03730 [WP_013446891_1] or fabF [WP_013446952_1].
- 3-Oxodecanoyl-[acyl-carrier protein] + H+ + Nicotinamide adenine dinucleotide phosphate - reduced <-> (R)-3-Hydroxydecanoyl-[acyl-carrier protein] + Nicotinamide adenine dinucleotide phosphate in the cytosol. 3-oxoacyl-[acyl-carrier-protein] reductase (n-C10:0) (EC 2.3.1.86), encoded by fabG [WP_004920615_1].
- (R)-3-Hydroxydecanoyl-[acyl-carrier protein] -> H2O + Trans-Dec-2-enoyl-[acyl-carrier protein] in the cytosol. 3-hydroxyacyl-[acyl-carrier-protein] dehydratase (n-C10:0) (EC 4.2.1.59), no gene assigned.
- H+ + Nicotinamide adenine dinucleotide - reduced + Trans-Dec-2-enoyl-[acyl-carrier protein] -> Decanoyl-ACP (n-C10:0ACP) + Nicotinamide adenine dinucleotide in the cytosol. Enoyl-[acyl-carrier-protein] reductase (NADH) (n-C10:0) (EC 2.3.1.-), encoded by RIEAN_RS03990 [WP_004918205_1] or RIEAN_RS00290 [WP_004919236_1].
- Decanoyl-ACP (n-C10:0ACP) + H+ + Malonyl-[acyl-carrier protein] -> 3-Oxododecanoyl-[acyl-carrier protein] + Acyl carrier protein + CO2 in the cytosol. 3-oxoacyl-[acyl-carrier-protein] synthase (n-C12:0) (EC 2.3.1.86), encoded by RIEAN_RS09060 [WP_004917499_1] or RIEAN_RS00265 [WP_004919245_1] or RIEAN_RS03730 [WP_013446891_1] or fabF [WP_013446952_1].
- 3-Oxododecanoyl-[acyl-carrier protein] + H+ + Nicotinamide adenine dinucleotide phosphate - reduced <-> (R)-3-Hydroxydodecanoyl-[acyl-carrier protein] + Nicotinamide adenine dinucleotide phosphate in the cytosol. 3-oxoacyl-[acyl-carrier-protein] reductase (n-C12:0) (EC 2.3.1.86), encoded by fabG [WP_004920615_1].
- (R)-3-Hydroxydodecanoyl-[acyl-carrier protein] -> H2O + Trans-Dodec-2-enoyl-[acyl-carrier protein] in the cytosol. 3-hydroxyacyl-[acyl-carrier-protein] dehydratase (n-C12:0) (EC 4.2.1.59), no gene assigned.
- H+ + Nicotinamide adenine dinucleotide - reduced + Trans-Dodec-2-enoyl-[acyl-carrier protein] -> Dodecanoyl-ACP (n-C12:0ACP) + Nicotinamide adenine dinucleotide in the cytosol. Enoyl-[acyl-carrier-protein] reductase (NADH) (n-C12:0) (EC 2.3.1.-), encoded by RIEAN_RS03990 [WP_004918205_1] or RIEAN_RS00290 [WP_004919236_1].
- Dodecanoyl-ACP (n-C12:0ACP) + H+ + Malonyl-[acyl-carrier protein] -> 3-Oxotetradecanoyl-[acyl-carrier protein] + Acyl carrier protein + CO2 in the cytosol. 3-oxoacyl-[acyl-carrier-protein] synthase (n-C14:0) (EC 2.3.1.86), encoded by RIEAN_RS09060 [WP_004917499_1] or RIEAN_RS00265 [WP_004919245_1] or RIEAN_RS03730 [WP_013446891_1] or fabF [WP_013446952_1].
- 3-Oxotetradecanoyl-[acyl-carrier protein] + H+ + Nicotinamide adenine dinucleotide phosphate - reduced <-> (R)-3-Hydroxytetradecanoyl-[acyl-carrier protein] + Nicotinamide adenine dinucleotide phosphate in the cytosol. 3-oxoacyl-[acyl-carrier-protein] reductase (n-C14:0) (EC 2.3.1.86), encoded by fabG [WP_004920615_1].
- (R)-3-Hydroxytetradecanoyl-[acyl-carrier protein] -> H2O + Trans-Tetradec-2-enoyl-[acyl-carrier protein] in the cytosol. 3-hydroxyacyl-[acyl-carrier-protein] dehydratase (n-C14:0) (EC 4.2.1.59), no gene assigned.
- H+ + Nicotinamide adenine dinucleotide - reduced + Trans-Tetradec-2-enoyl-[acyl-carrier protein] -> Myristoyl-ACP (n-C14:0ACP) + Nicotinamide adenine dinucleotide in the cytosol. Enoyl-[acyl-carrier-protein] reductase (NADH) (n-C14:0) (EC 2.3.1.-), encoded by RIEAN_RS03990 [WP_004918205_1] or RIEAN_RS00290 [WP_004919236_1].
- H+ + Malonyl-[acyl-carrier protein] + Myristoyl-ACP (n-C14:0ACP) -> 3-Oxohexadecanoyl-[acyl-carrier protein] + Acyl carrier protein + CO2 in the cytosol. 3-oxoacyl-[acyl-carrier-protein] synthase (n-C16:0) (EC 2.3.1.86), encoded by RIEAN_RS09060 [WP_004917499_1] or RIEAN_RS00265 [WP_004919245_1] or RIEAN_RS03730 [WP_013446891_1] or fabF [WP_013446952_1].
- 3-Oxohexadecanoyl-[acyl-carrier protein] + H+ + Nicotinamide adenine dinucleotide phosphate - reduced <-> R-3-hydroxypalmitoyl-[acyl-carrier protein] + Nicotinamide adenine dinucleotide phosphate in the cytosol. 3-oxoacyl-[acyl-carrier-protein] reductase (n-C16:0) (EC 2.3.1.86), encoded by fabG [WP_004920615_1].
- R-3-hydroxypalmitoyl-[acyl-carrier protein] -> H2O + Trans-Hexadec-2-enoyl-[acyl-carrier protein] in the cytosol. 3-hydroxyacyl-[acyl-carrier-protein] dehydratase (n-C16:0) (EC 4.2.1.59), no gene assigned.
- H+ + Nicotinamide adenine dinucleotide - reduced + Trans-Hexadec-2-enoyl-[acyl-carrier protein] -> Nicotinamide adenine dinucleotide + Palmitoyl-ACP (n-C16:0ACP) in the cytosol. Enoyl-[acyl-carrier-protein] reductase (NADH) (n-C16:0) (EC 1.3.1.9), encoded by RIEAN_RS03990 [WP_004918205_1] or RIEAN_RS00290 [WP_004919236_1].
- H+ + Malonyl-[acyl-carrier protein] + Palmitoyl-ACP (n-C16:0ACP) -> 3-Oxooctadecanoyl-[acyl-carrier protein] + Acyl carrier protein + CO2 in the cytosol. 3-oxoacyl-[acyl-carrier-protein] synthase (n-C18:0) (EC 2.3.1.41), encoded by RIEAN_RS00265 [WP_004919245_1] or RIEAN_RS03730 [WP_013446891_1] or fabF [WP_013446952_1].
- 3-Oxooctadecanoyl-[acyl-carrier protein] + H+ + Nicotinamide adenine dinucleotide phosphate - reduced <-> (R)-3-Hydroxyoctadecanoyl-[acyl-carrier protein] + Nicotinamide adenine dinucleotide phosphate in the cytosol. 3-oxoacyl-[acyl-carrier-protein] reductase (n-C18:0) (EC 1.1.1.100), encoded by fabG [WP_004920615_1].
- (R)-3-Hydroxyoctadecanoyl-[acyl-carrier protein] -> H2O + Trans-octadec-2-enoyl-[acyl-carrier protein] in the cytosol. 3-hydroxyacyl-[acyl-carrier-protein] dehydratase (n-C18:0) (EC 4.2.1.61), no gene assigned.
- H+ + Nicotinamide adenine dinucleotide - reduced + Trans-octadec-2-enoyl-[acyl-carrier protein] -> Nicotinamide adenine dinucleotide + Octadecanoyl-ACP (n-C18:0ACP) in the cytosol. Enoyl-[acyl-carrier-protein] reductase (NADH) (n-C18:0) (EC 1.3.1.9), encoded by RIEAN_RS03990 [WP_004918205_1] or RIEAN_RS00290 [WP_004919236_1].
- H+ + Nicotinamide adenine dinucleotide phosphate - reduced + Trans-octadec-2-enoyl-[acyl-carrier protein] -> Nicotinamide adenine dinucleotide phosphate + Octadecanoyl-ACP (n-C18:0ACP) in the cytosol. Enoyl-[acyl-carrier-protein] reductase (NADPH) (n-C18:0) (EC 1.3.1.10), encoded by RIEAN_RS00290 [WP_004919236_1].
- H+ + Nicotinamide adenine dinucleotide phosphate - reduced + Trans-Hexadec-2-enoyl-[acyl-carrier protein] -> Nicotinamide adenine dinucleotide phosphate + Palmitoyl-ACP (n-C16:0ACP) in the cytosol. Enoyl-[acyl-carrier-protein] reductase (NADPH) (n-C16:0) (EC 1.3.1.10), encoded by RIEAN_RS00290 [WP_004919236_1].
- H+ + Nicotinamide adenine dinucleotide phosphate - reduced + Trans-Tetradec-2-enoyl-[acyl-carrier protein] -> Myristoyl-ACP (n-C14:0ACP) + Nicotinamide adenine dinucleotide phosphate in the cytosol. Enoyl-[acyl-carrier-protein] reductase (NADPH) (n-C14:0) (EC 2.3.1.86), encoded by RIEAN_RS00290 [WP_004919236_1].
- H+ + Nicotinamide adenine dinucleotide phosphate - reduced + Trans-Dodec-2-enoyl-[acyl-carrier protein] -> Dodecanoyl-ACP (n-C12:0ACP) + Nicotinamide adenine dinucleotide phosphate in the cytosol. Enoyl-[acyl-carrier-protein] reductase (NADPH) (n-C12:0) (EC 2.3.1.86), encoded by RIEAN_RS00290 [WP_004919236_1].
- H+ + Nicotinamide adenine dinucleotide phosphate - reduced + Trans-Dec-2-enoyl-[acyl-carrier protein] -> Decanoyl-ACP (n-C10:0ACP) + Nicotinamide adenine dinucleotide phosphate in the cytosol. Enoyl-[acyl-carrier-protein] reductase (NADPH) (n-C10:0) (EC 2.3.1.86), encoded by RIEAN_RS00290 [WP_004919236_1].
- Trans-Dec-2-enoyl-[acyl-carrier protein] <-> Cis-dec-3-enoyl-[acyl-carrier protein] (n-C10:1) in the cytosol. Trans-2-decenoyl-ACP isomerase, no gene assigned.
- Cis-dec-3-enoyl-[acyl-carrier protein] (n-C10:1) + H+ + Malonyl-[acyl-carrier protein] -> 3-oxo-cis-dodec-5-enoyl-[acyl-carrier protein] + Acyl carrier protein + CO2 in the cytosol. 3-oxoacyl-[acyl-carrier-protein] synthase (n-C12:1) (EC 2.3.1.41), encoded by RIEAN_RS00265 [WP_004919245_1] or RIEAN_RS03730 [WP_013446891_1] or fabF [WP_013446952_1].
- 3-oxo-cis-dodec-5-enoyl-[acyl-carrier protein] + H+ + Nicotinamide adenine dinucleotide phosphate - reduced -> (R)-3-hydroxy-cis-dodec-5-enoyl-[acyl-carrier protein] + Nicotinamide adenine dinucleotide phosphate in the cytosol. 3-oxoacyl-[acyl-carrier-protein] reductase (n-C12:1) (EC 1.1.1.100), encoded by fabG [WP_004920615_1].
- (R)-3-hydroxy-cis-dodec-5-enoyl-[acyl-carrier protein] -> H2O + Trans-3-cis-5-dodecenoyl-[acyl-carrier protein] in the cytosol. 3-hydroxyacyl-[acyl-carrier-protein] dehydratase (n-C12:1) (EC 4.2.1.61), no gene assigned.
- H+ + Nicotinamide adenine dinucleotide - reduced + Trans-3-cis-5-dodecenoyl-[acyl-carrier protein] -> Cis-dodec-5-enoyl-[acyl-carrier protein] (n-C12:1) + Nicotinamide adenine dinucleotide in the cytosol. Enoyl-[acyl-carrier-protein] reductase (NADH) (n-C12:1) (EC 1.3.1.9), encoded by RIEAN_RS03990 [WP_004918205_1] or RIEAN_RS00290 [WP_004919236_1].
- Cis-dodec-5-enoyl-[acyl-carrier protein] (n-C12:1) + H+ + Malonyl-[acyl-carrier protein] -> 3-oxo-cis-myristol-7-eoyl-[acyl-carrier protein] + Acyl carrier protein + CO2 in the cytosol. 3-oxoacyl-[acyl-carrier-protein] synthase (n-C14:1) (EC 2.3.1.41), encoded by RIEAN_RS00265 [WP_004919245_1] or RIEAN_RS03730 [WP_013446891_1] or fabF [WP_013446952_1].
- 3-oxo-cis-myristol-7-eoyl-[acyl-carrier protein] + H+ + Nicotinamide adenine dinucleotide phosphate - reduced -> (R)-3-hydroxy-cis-myristol-7-eoyl-[acyl-carrier protein] + Nicotinamide adenine dinucleotide phosphate in the cytosol. 3-oxoacyl-[acyl-carrier-protein] reductase (n-C14:1) (EC 1.1.1.100), encoded by fabG [WP_004920615_1].
- (R)-3-hydroxy-cis-myristol-7-eoyl-[acyl-carrier protein] -> H2O + Trans-3-cis-7-myristoleoyl-[acyl-carrier protein] in the cytosol. 3-hydroxyacyl-[acyl-carrier-protein] dehydratase (n-C14:1) (EC 4.2.1.61), no gene assigned.
- H+ + Nicotinamide adenine dinucleotide - reduced + Trans-3-cis-7-myristoleoyl-[acyl-carrier protein] -> Nicotinamide adenine dinucleotide + Cis-tetradec-7-enoyl-[acyl-carrier protein] (n-C14:1) in the cytosol. Enoyl-[acyl-carrier-protein] reductase (NADH) (n-C14:1) (EC 1.3.1.9), encoded by RIEAN_RS03990 [WP_004918205_1] or RIEAN_RS00290 [WP_004919236_1].
- H+ + Malonyl-[acyl-carrier protein] + Cis-tetradec-7-enoyl-[acyl-carrier protein] (n-C14:1) -> 3-oxo-cis-palm-9-eoyl-[acyl-carrier protein] + Acyl carrier protein + CO2 in the cytosol. 3-oxoacyl-[acyl-carrier-protein] synthase (n-C16:1) (EC 2.3.1.41), encoded by RIEAN_RS00265 [WP_004919245_1] or RIEAN_RS03730 [WP_013446891_1] or fabF [WP_013446952_1].
- 3-oxo-cis-palm-9-eoyl-[acyl-carrier protein] + H+ + Nicotinamide adenine dinucleotide phosphate - reduced -> (R)-3-hydroxy-cis-palm-9-eoyl-[acyl-carrier protein] + Nicotinamide adenine dinucleotide phosphate in the cytosol. 3-oxoacyl-[acyl-carrier-protein] reductase (n-C16:1) (EC 1.1.1.100), encoded by fabG [WP_004920615_1].
- (R)-3-hydroxy-cis-palm-9-eoyl-[acyl-carrier protein] -> H2O + Trans-3-cis-9-palmitoleoyl-[acyl-carrier protein] in the cytosol. 3-hydroxyacyl-[acyl-carrier-protein] dehydratase (n-C16:1) (EC 4.2.1.61), no gene assigned.
- H+ + Nicotinamide adenine dinucleotide - reduced + Trans-3-cis-9-palmitoleoyl-[acyl-carrier protein] -> Cis-hexadec-9-enoyl-[acyl-carrier protein] (n-C16:1) + Nicotinamide adenine dinucleotide in the cytosol. Enoyl-[acyl-carrier-protein] reductase (NADH) (n-C16:1) (EC 1.3.1.9), encoded by RIEAN_RS03990 [WP_004918205_1] or RIEAN_RS00290 [WP_004919236_1].
- H+ + Cis-hexadec-9-enoyl-[acyl-carrier protein] (n-C16:1) + Malonyl-[acyl-carrier protein] -> 3-oxo-cis-vacc-11-enoyl-[acyl-carrier protein] + Acyl carrier protein + CO2 in the cytosol. 3-oxoacyl-[acyl-carrier-protein] synthase (n-C18:1) (EC 2.3.1.179), encoded by RIEAN_RS00265 [WP_004919245_1] or RIEAN_RS03730 [WP_013446891_1] or fabF [WP_013446952_1].
- 3-oxo-cis-vacc-11-enoyl-[acyl-carrier protein] + H+ + Nicotinamide adenine dinucleotide phosphate - reduced -> (R)-3-hydroxy-cis-vacc-11-enoyl-[acyl-carrier protein] + Nicotinamide adenine dinucleotide phosphate in the cytosol. 3-oxoacyl-[acyl-carrier-protein] reductase (n-C18:1) (EC 1.1.1.100), encoded by fabG [WP_004920615_1].
- (R)-3-hydroxy-cis-vacc-11-enoyl-[acyl-carrier protein] -> H2O + Trans-3-cis-11-vacceoyl-[acyl-carrier protein] in the cytosol. 3-hydroxyacyl-[acyl-carrier-protein] dehydratase (n-C18:1) (EC 4.2.1.61), no gene assigned.
- H+ + Nicotinamide adenine dinucleotide - reduced + Trans-3-cis-11-vacceoyl-[acyl-carrier protein] -> Nicotinamide adenine dinucleotide + Cis-octadec-11-enoyl-[acyl-carrier protein] (n-C18:1) in the cytosol. Enoyl-[acyl-carrier-protein] reductase (NADH) (n-C18:1) (EC 1.3.1.9), encoded by RIEAN_RS03990 [WP_004918205_1] or RIEAN_RS00290 [WP_004919236_1].
- H+ + Nicotinamide adenine dinucleotide phosphate - reduced + Trans-3-cis-11-vacceoyl-[acyl-carrier protein] -> Nicotinamide adenine dinucleotide phosphate + Cis-octadec-11-enoyl-[acyl-carrier protein] (n-C18:1) in the cytosol. Enoyl-[acyl-carrier-protein] reductase (NADPH) (n-C18:1) (EC 1.3.1.10), encoded by RIEAN_RS00290 [WP_004919236_1].
- H+ + Nicotinamide adenine dinucleotide phosphate - reduced + Trans-3-cis-9-palmitoleoyl-[acyl-carrier protein] -> Cis-hexadec-9-enoyl-[acyl-carrier protein] (n-C16:1) + Nicotinamide adenine dinucleotide phosphate in the cytosol. Enoyl-[acyl-carrier-protein] reductase (NADPH) (n-C16:1) (EC 1.3.1.10), encoded by RIEAN_RS00290 [WP_004919236_1].
- H+ + Nicotinamide adenine dinucleotide phosphate - reduced + Trans-3-cis-7-myristoleoyl-[acyl-carrier protein] -> Nicotinamide adenine dinucleotide phosphate + Cis-tetradec-7-enoyl-[acyl-carrier protein] (n-C14:1) in the cytosol. Enoyl-[acyl-carrier-protein] reductase (NADPH) (n-C14:1) (EC 1.3.1.10), encoded by RIEAN_RS00290 [WP_004919236_1].
- H+ + Nicotinamide adenine dinucleotide phosphate - reduced + Trans-3-cis-5-dodecenoyl-[acyl-carrier protein] -> Cis-dodec-5-enoyl-[acyl-carrier protein] (n-C12:1) + Nicotinamide adenine dinucleotide phosphate in the cytosol. Enoyl-[acyl-carrier-protein] reductase (NADPH) (n-C12:1) (EC 1.3.1.10), encoded by RIEAN_RS00290 [WP_004919236_1].
- H+ + Nicotinamide adenine dinucleotide phosphate - reduced + Trans-Oct-2-enoyl-[acyl-carrier protein] -> Nicotinamide adenine dinucleotide phosphate + Octanoyl-ACP (n-C8:0ACP) in the cytosol. Enoyl-[acyl-carrier-protein] reductase (NADPH) (n-C8:0) (EC 2.3.1.86), encoded by RIEAN_RS00290 [WP_004919236_1].
- H+ + Nicotinamide adenine dinucleotide phosphate - reduced + Trans-Hex-2-enoyl-[acyl-carrier protein] -> Hexanoyl-ACP (n-C6:0ACP) + Nicotinamide adenine dinucleotide phosphate in the cytosol. Enoyl-[acyl-carrier-protein] reductase (NADPH) (n-C6:0) (EC 2.3.1.86), encoded by RIEAN_RS00290 [WP_004919236_1].
- But-2-enoyl-[acyl-carrier protein] + H+ + Nicotinamide adenine dinucleotide phosphate - reduced -> Butyryl-ACP (n-C4:0ACP) + Nicotinamide adenine dinucleotide phosphate in the cytosol. Enoyl-[acyl-carrier-protein] reductase (NADPH) (n-C4:0) (EC 2.3.1.86), encoded by RIEAN_RS00290 [WP_004919236_1].
- 2 D-Alanine + ATP <-> ADP + D-Alanyl-D-alanine + H+ + Phosphate in the cytosol. D-alanine-D-alanine ligase (reversible) (EC 6.3.2.4), encoded by RIEAN_RS08045 [WP_013447134_1].
- D-Alanyl-D-alanine + ATP + UDP-N-acetylmuramoyl-L-alanyl-D-gamma-glutamyl-meso-2,6-diaminopimelate -> ADP + H+ + Phosphate + UDP-N-acetylmuramoyl-L-alanyl-D-glutamyl-meso-2,6-diaminopimeloyl-D-alanyl-D-alanine in the cytosol. UDP-N-acetylmuramoyl-L-alanyl-D-glutamyl-meso-2,6-diaminopimeloyl-D-alanyl-D-alanine synthetase (EC 6.3.2.10), encoded by RIEAN_RS00445 [WP_004919172_1].
- Undecaprenyl phosphate + UDP-N-acetylmuramoyl-L-alanyl-D-glutamyl-meso-2,6-diaminopimeloyl-D-alanyl-D-alanine -> Undecaprenyl-diphospho-N-acetylmuramoyl-L-alanyl-D-glutamyl-meso-2,6-diaminopimeloyl-D-alanyl-D-alanine + UMP in the cytosol. Phospho-N-acetylmuramoyl-pentapeptide-transferase (meso-2,6-diaminopimelate) (EC 2.7.8.13), encoded by mraY [WP_004917034_1].
- UDP-N-acetyl-D-glucosamine + Undecaprenyl-diphospho-N-acetylmuramoyl-L-alanyl-D-glutamyl-meso-2,6-diaminopimeloyl-D-alanyl-D-alanine -> H+ + Undecaprenyl-diphospho-N-acetylmuramoyl-(N-acetylglucosamine)-L-ala-D-glu-meso-2,6-diaminopimeloyl-D-ala-D-ala + UDP in the cytosol. UDP-N-acetylglucosamine-N-acetylmuramyl-(pentapeptide)pyrophosphoryl-undecaprenol N-acetylglucosamine transferase (EC 2.4.1.227), encoded by murG [WP_004917042_1].
- H2O + Hexadecenoyl-CoA (n-C16:1CoA) -> Coenzyme A + H+ + Hexadecenoate (n-C16:1) in the cytosol. Fatty-acid-CoA thioesterase (hexadecenoate), encoded by RIEAN_RS08020 [WP_004919712_1].
- ATP [cytosol] + Coenzyme A [cytosol] + Dodecanoate (n-C12:0) [periplasm] + H+ [periplasm] -> AMP [cytosol] + Dodecanoyl-CoA (n-C12:0CoA) [cytosol] + H+ [cytosol] + Diphosphate [cytosol]. Fatty-acid-CoA ligase (dodecanoate transport via vectoral Co-A coupling), encoded by RIEAN_RS03510 [WP_014411257_1].
- ATP [cytosol] + Coenzyme A [cytosol] + H+ [periplasm] + Tetradecanoate (n-C14:0) [periplasm] -> AMP [cytosol] + H+ [cytosol] + Diphosphate [cytosol] + Tetradecanoyl-CoA (n-C14:0CoA) [cytosol]. Fatty-acid-CoA ligase (tetradecanoate transport via vectoral Co-A coupling), encoded by RIEAN_RS03510 [WP_014411257_1].
- H2O + Tetradecanoyl-CoA (n-C14:0CoA) -> Coenzyme A + H+ + Tetradecanoate (n-C14:0) in the cytosol. Fatty-acid-CoA thioesterase (tetradecanoate) (EC 3.1.2.2), encoded by RIEAN_RS08020 [WP_004919712_1].
- ATP [cytosol] + Coenzyme A [cytosol] + H+ [periplasm] + Tetradecenoate (n-C14:1) [periplasm] -> AMP [cytosol] + H+ [cytosol] + Diphosphate [cytosol] + Tetradecenoyl-CoA (n-C14:1CoA) [cytosol]. Fatty-acid-CoA ligase (tetradecenoate transport via vectoral Co-A coupling), encoded by RIEAN_RS03510 [WP_014411257_1].
- ATP [cytosol] + Coenzyme A [cytosol] + H+ [periplasm] + Hexadecanoate (n-C16:0) [periplasm] -> AMP [cytosol] + H+ [cytosol] + Palmitoyl-CoA (n-C16:0CoA) [cytosol] + Diphosphate [cytosol]. Fatty-acid-CoA ligase (hexadecanoate transport via vectoral Co-A coupling), encoded by RIEAN_RS03510 [WP_014411257_1].
- H2O + Palmitoyl-CoA (n-C16:0CoA) -> Coenzyme A + H+ + Hexadecanoate (n-C16:0) in the cytosol. Fatty-acid-CoA thioesterase (hexadecanoate) (EC 3.1.2.22), encoded by RIEAN_RS08020 [WP_004919712_1].
- ATP [cytosol] + Coenzyme A [cytosol] + H+ [periplasm] + Octadecanoate (n-C18:0) [periplasm] -> AMP [cytosol] + H+ [cytosol] + Diphosphate [cytosol] + Stearoyl-CoA (n-C18:0CoA) [cytosol]. Fatty-acid-CoA ligase (octadecanoate transport via vectoral Co-A coupling), encoded by RIEAN_RS03510 [WP_014411257_1].
- ATP [cytosol] + Coenzyme A [cytosol] + H+ [periplasm] + Octadecenoate (n-C18:1) [periplasm] -> AMP [cytosol] + H+ [cytosol] + Octadecenoyl-CoA (n-C18:1CoA) [cytosol] + Diphosphate [cytosol]. Fatty-acid-CoA ligase (octadecenoate transport via vectoral Co-A coupling), encoded by RIEAN_RS03510 [WP_014411257_1].
- ATP [cytosol] + Coenzyme A [cytosol] + H+ [periplasm] + Hexanoate (n-C6:0) [periplasm] -> AMP [cytosol] + H+ [cytosol] + Hexanoyl-CoA (n-C6:0CoA) [cytosol] + Diphosphate [cytosol]. Fatty-acid-CoA ligase (hexanoate transport via vectoral Co-A coupling), encoded by RIEAN_RS03510 [WP_014411257_1].
- Acetyl-CoA + D-Glucosamine 1-phosphate -> N-Acetyl-D-glucosamine 1-phosphate + Coenzyme A + H+ in the cytosol. Glucosamine-1-phosphate N-acetyltransferase (EC 2.3.1.157), encoded by RIEAN_RS03875 [WP_004918251_1].
- N-Acetyl-D-glucosamine 1-phosphate + H+ + UTP -> Diphosphate + UDP-N-acetyl-D-glucosamine in the cytosol. UDP-N-acetylglucosamine diphosphorylase (EC 2.7.7.23), encoded by RIEAN_RS03875 [WP_004918251_1].
- Phosphoenolpyruvate + UDP-N-acetyl-D-glucosamine -> Phosphate + UDP-N-acetyl-3-O-(1-carboxyvinyl)-D-glucosamine in the cytosol. UDP-N-acetylglucosamine 1-carboxyvinyltransferase (EC 2.5.1.7), encoded by murA [WP_004920568_1].
- H+ + Nicotinamide adenine dinucleotide phosphate - reduced + UDP-N-acetyl-3-O-(1-carboxyvinyl)-D-glucosamine -> Nicotinamide adenine dinucleotide phosphate + UDP-N-acetylmuramate in the cytosol. UDP-N-acetylenolpyruvoylglucosamine reductase (EC 1.3.1.98), encoded by murB [WP_004920589_1].
- L-Alanine + ATP + UDP-N-acetylmuramate -> ADP + H+ + Phosphate + UDP-N-acetylmuramoyl-L-alanine in the cytosol. UDP-N-acetylmuramoyl-L-alanine synthetase (EC 6.3.2.8), encoded by murC [WP_004917044_1] or RIEAN_RS08705 [WP_017686205_1].
- ATP + D-Glutamate + UDP-N-acetylmuramoyl-L-alanine -> ADP + H+ + Phosphate + UDP-N-acetylmuramoyl-L-alanyl-D-glutamate in the cytosol. UDP-N-acetylmuramoyl-L-alanyl-D-glutamate synthetase (EC 6.3.2.9), encoded by murD [WP_004917036_1].
- Meso-2,6-Diaminoheptanedioate + ATP + UDP-N-acetylmuramoyl-L-alanyl-D-glutamate -> ADP + H+ + Phosphate + UDP-N-acetylmuramoyl-L-alanyl-D-gamma-glutamyl-meso-2,6-diaminopimelate in the cytosol. UDP-N-acetylmuramoyl-L-alanyl-D-glutamyl-meso-2,6-diaminopimelate synthetase (EC 6.3.2.13), encoded by RIEAN_RS05270 [WP_004917031_1].
- CTP + D-Glucose 1-phosphate + H+ <-> Diphosphate + CDP-glucose in the cytosol. Alpha-D-glucose cytidylyltransferase (EC 2.7.7.33), no gene assigned.
- CDP-glucose -> H2O + CDP-4-dehydro-6-deoxy-D-glucose in the cytosol. CDP glucose 4 6 dehydratase (EC 4.2.1.45), no gene assigned.
- H+ + Nicotinamide adenine dinucleotide - reduced + CDP-4-dehydro-6-deoxy-D-glucose -> H2O + Nicotinamide adenine dinucleotide + CDP-4-dehydro-3-6-dideoxy-D-glucose in the cytosol. CDP 4 dehydro 6 deoxyglucose reductase, no gene assigned.
- H+ + Nicotinamide adenine dinucleotide - reduced + CDP-4-dehydro-3-6-dideoxy-D-glucose -> Nicotinamide adenine dinucleotide + CDP-abequose in the cytosol. CDP abequose synthase, no gene assigned.
- DTTP + D-Glucose 1-phosphate + H+ -> DTDPglucose + Diphosphate in the cytosol. Glucose-1-phosphate thymidylyltransferase (EC 2.7.7.24), encoded by rfbA [WP_004918312_1].
- DTDPglucose -> DTDP-4-dehydro-6-deoxy-D-glucose + H2O in the cytosol. DTDPglucose 4,6-dehydratase (EC 4.2.1.46), encoded by rfbB [WP_004918309_1] or RIEAN_RS03650 [WP_004918325_1] or RIEAN_RS01820 [WP_004919802_1].
- DTDP-4-dehydro-6-deoxy-D-glucose -> DTDP-4-dehydro-6-deoxy-L-mannose in the cytosol. DTDP-4-dehydrorhamnose 3,5-epimerase (EC 5.1.3.13), encoded by rfbC [WP_013446885_1].
- DTDP-4-dehydro-6-deoxy-L-mannose + H+ + Nicotinamide adenine dinucleotide phosphate - reduced -> DTDP-L-rhamnose + Nicotinamide adenine dinucleotide phosphate in the cytosol. DTDP-4-dehydrorhamnose reductase (EC 1.1.1.133), encoded by rfbD [WP_004917607_1].
- D-Glucose 1-phosphate + H+ + UTP -> Diphosphate + UDPglucose in the cytosol. UTP-glucose-1-phosphate uridylyltransferase (irreversible) (EC 2.7.7.9), encoded by RIEAN_RS07330 [WP_013447104_1].
- H2O + 2 Nicotinamide adenine dinucleotide + UDPglucose -> 3 H+ + 2 Nicotinamide adenine dinucleotide - reduced + UDP-D-glucuronate in the cytosol. UDPglucose 6-dehydrogenase (EC 1.1.1.22), encoded by RIEAN_RS07530 [WP_004916706_1].
- D-Fructose 6-phosphate + L-Glutamine -> D-Glucosamine 6-phosphate + L-Glutamate in the cytosol. Glutamine-fructose-6-phosphate transaminase (EC 2.6.1.16), encoded by glmS [WP_013447152_1].
- D-Glucosamine 1-phosphate <-> D-Glucosamine 6-phosphate in the cytosol. Phosphoglucosamine mutase (EC 5.4.2.10), no gene assigned.
- D-Glutamate <-> L-Glutamate in the cytosol. Glutamate racemase (EC 5.1.1.3), encoded by murI [WP_004918709_1].
- 2 Undecaprenyl-diphospho-N-acetylmuramoyl-(N-acetylglucosamine)-L-ala-D-glu-meso-2,6-diaminopimeloyl-D-ala-D-ala -> 2 H+ + Two linked disacharide pentapeptide murein units (uncrosslinked, middle of chain) + 2 Undecaprenyl diphosphate in the extracellular space. Murein polymerizing transglycosylase, encoded by mtgA [WP_013446668_1].
- Two linked disacharide pentapeptide murein units (uncrosslinked, middle of chain) -> D-Alanine + Two disacharide linked murein units, pentapeptide crosslinked tetrapeptide (A2pm->D-ala) (middle of chain) in the extracellular space. Murein crosslinking transpeptidase 1A:(A2pm->D-ala) (periplasm), encoded by mtgA [WP_013446668_1].
- Two linked disacharide pentapeptide murein units (uncrosslinked, middle of chain) -> D-Alanyl-D-alanine + Two disacharide linked murein units, pentapeptide corsslinked tripeptide (A2pm->A2pm) (middle of chain) in the extracellular space. Murein crosslinking transpeptidase 1B:(A2pm->A2pm) (periplasm), encoded by mtgA [WP_013446668_1].
- Two linked disacharide pentapeptide murein units (uncrosslinked, middle of chain) + Undecaprenyl-diphospho-N-acetylmuramoyl-(N-acetylglucosamine)-L-ala-D-glu-meso-2,6-diaminopimeloyl-D-ala-D-ala -> H+ + Three linked disacharide pentapeptide murein units (uncrosslinked, middle of chain) + Undecaprenyl diphosphate in the extracellular space. Murein polymerizing transglycosylase 2 (three linked units), encoded by mtgA [WP_013446668_1].
- Three linked disacharide pentapeptide murein units (uncrosslinked, middle of chain) -> 2 D-Alanine + Three disacharide linked murein units (pentapeptide crosslinked tetrapeptide (A2pm->D-ala) tetrapeptide corsslinked tetrapeptide (A2pm->D-ala)) (middle of chain) in the extracellular space. Murein crosslinking transpeptidase 1A:(A2pm->D-ala) (periplasm), encoded by mtgA [WP_013446668_1].
- H2O + Undecaprenyl diphosphate -> H+ + Phosphate + Undecaprenyl phosphate in the extracellular space. Undecaprenyl-diphosphatase (periplasm), encoded by RIEAN_RS00055 [WP_004918028_1].
- Acetyl-CoA + Undecaprenyl diphosphate galactose-rhamnose-mannose-abequose -> Coenzyme A + Undecaprenyl diphosphate galactose-rhamnose-mannose-abequose-acetyl in the cytosol. O-antigen Acetyl-Transferase, no gene assigned.
- H2O + Undecaprenyl diphosphate -> H+ + Phosphate + Undecaprenyl phosphate in the cytosol. Undecaprenyl-diphosphatase, encoded by RIEAN_RS00055 [WP_004918028_1].
- GDP-D-mannose + H2O -> GMP + 2 H+ + D-Mannose 1-phosphate in the cytosol. GDP-mannose phyrophosphatase (EC 3.6.1.21), no gene assigned.
- GDP + H+ + D-Mannose 1-phosphate -> GDP-D-mannose + Phosphate in the cytosol. Mannose-1-phosphate guanylyltransferase (GDP) (EC 2.7.7.22), encoded by RIEAN_RS05005 [WP_004917166_1] or RIEAN_RS06375 [WP_013447038_1].

Genes: fabG, RIEAN_RS09060, RIEAN_RS00265, RIEAN_RS03730, fabF, RIEAN_RS08045, RIEAN_RS03990, RIEAN_RS00290, RIEAN_RS08020, RIEAN_RS03510, RIEAN_RS03875, rfbA, RIEAN_RS07330, glmS, murI, RIEAN_RS05005, RIEAN_RS06375, mtgA, mraY, rfbC, rfbD, rfbB, RIEAN_RS03650, RIEAN_RS01820, RIEAN_RS05270, murA, murG, murD, murC, RIEAN_RS08705, murB, RIEAN_RS00055, RIEAN_RS07530, RIEAN_RS00445